Organism: Mannheimia haemolytica M42548, genome GCF_000376645.1 (Gammaproteobacteria); 1 of 1 orthologous groups of one pathway present.

- Eda, 2-keto-3-deoxy-6-phosphogluconate aldolase (COG0800; EC 4.1.2.14): MHH_RS16275 (WP_006248245.1, 212 aa)
  2-dehydro-3-deoxy-6-phospho-D-gluconate = D-glyceraldehyde 3-phosphate + pyruvate

Pathway or system: Entner-Doudoroff pathway.
